MapMan bin: Enzyme classification > EC_1 oxidoreductases > EC_1.6 oxidoreductase acting on NADH or NADPH
Species: Physcomitrium patens
Database: MapMan bin assignment (MapMan store resource 542)
Identifier: 50.1.6
Parent bin: Enzyme classification > EC_1 oxidoreductases

Genes assigned to this bin (2):
- pp3c4_18080v3.1
- pp3c6_18860v3.1
